Glycosphingolipid transport

Organism: Bos taurus
Source: Reactome R-BTA-9845576; GO: ceramide transport (GO:0035627)

Inferred computationally, by protein orthology, from the curated human pathway; names of forms and residue numbers follow that pathway's proteins.

Parent pathway: Transport of small molecules

Evidence (PubMed): 31054928, 15907394

Steps (the source gives no order):

Step 1. GLTP transports GSL from plasma membrane to ER membrane
Inputs: GSL [plasma membrane]
Outputs: GSL [endoplasmic reticulum membrane]
Catalysed by: GLTP [cytosol], glycolipid transfer activity
Where:
  GSL = glycosphingolipid
Evidence (PubMed): 17105344, 15329726, 32339554, 17980653

Step 2. CPTP transports C1P from plasma membrane to Golgi membrane
Inputs: C1P [plasma membrane]
Outputs: C1P [Golgi membrane]
Catalysed by: CPTP [cytosol], ceramide 1-phosphate transfer activity
Where:
  C1P = N-acylsphingosine 1-phosphate
Evidence (PubMed): 23863933, 34499882, 32339554
Follows, from another pathway: CERK phosphorylates CERA to form C1P (in Glycosphingolipid biosynthesis)

Step 3. PLEKHA8 catalyzes transport of GlcCer to plasma membrane
Inputs: GlcCer [Golgi membrane]
Outputs: GlcCer [plasma membrane]
Catalysed by: ARF1:PLEKHA8:PI4P dimer [Golgi membrane], glycolipid transfer activity
Where:
  GlcCer = beta-D-glucosyl-N-acylsphingosine
  ARF1:PLEKHA8:PI4P dimer = complex of 2 ARF1:PLEKHA8:PI4P
  ARF1:PLEKHA8:PI4P = complex of PLEKHA8, PI4P, ARF1
  PI4P = 1-phosphatidyl-1D-myo-inositol 4-phosphate
Evidence (PubMed): 19940249, 17687330, 15107860, 16103222, 25382749
Follows, from another pathway: UGCG transfers glucose to ceramide (in Glycosphingolipid biosynthesis)

Step 4. CLN3 transports GalCer to plasma membrane
Inputs: GalCer [endoplasmic reticulum membrane]
Outputs: GalCer [plasma membrane]
Catalysed by: CLN3 [Golgi membrane], glycolipid transfer activity
Where:
  GalCer = galactosylceramide
Evidence (PubMed): 31568712, 23290777, 18317235, 22545070
Follows, from another pathway: UGT8 transfers Gal from UDP-Gal to CERA (in Glycosphingolipid biosynthesis)

Step 5. ESYT1:ESYT2:ESYT3 transport GPL from plasma membrane to ER membrane
Inputs: GPL [plasma membrane]
Outputs: GPL [endoplasmic reticulum membrane]
Catalysed by: ESYT1:ESYT2:ESYT3 [endoplasmic reticulum membrane], phospholipid transfer activity
Activators (+): Ca2+ [cytosol]
Where:
  GPL = glycerophospholipid
  ESYT1:ESYT2:ESYT3 = complex of ESYT1, ESYT2, ESYT3
Evidence (PubMed): 23791178, 26202220

Members (8): ARF1, CLN3, CPTP, ESYT1, ESYT2, ESYT3, GLTP, PLEKHA8